Vitamins and Cofactor Biosynthesis in Halocynthiibacter namhaensis RA2 3
Subsystem of EMBL GEMs Halocynthiibacter namhaensis RA2 3, a genome-scale metabolic model of Halocynthiibacter namhaensis RA2 3. It holds 4 reactions and 4 genes.
The model file names no subsystems; reactions are grouped by the subsystem or pathway that their identifiers have in BiGG, VMH, KEGG or MetaCyc, so a group may be only a fragment of its pathway.

- Coenzyme A + H2O -> 2 H+ + Pantetheine 4'-phosphate + Adenosine 3',5'-bisphosphate in the cytosol. Acyl Carrier Protein Synthase (EC 3.6.1.-), encoded by WP_039018469.1.
- D-4'-Phosphopantothenate + CTP + L-Cysteine -> N-((R)-4-Phosphopantothenoyl)-L-cysteine + CDP + H+ + Phosphate in the cytosol. Phosphopantothenate-cysteine ligase (EC 6.3.2.5), encoded by WP_039018677.1.
- 2 S-Adenosyl-L-methionine + Coproporphyrinogen III + 2 Nicotinamide adenine dinucleotide phosphate - reduced + 2 Ferredoxin (oxidized form 4:2) -> 2 CO2 + 2 5'-Deoxyadenosine + 2 H+ + 2 L-Methionine + 2 Nicotinamide adenine dinucleotide phosphate + Protoporphyrinogen IX + 2 Ferredoxin (reduced form 4:2) in the cytosol. Oxygen Independent coproporphyrinogen-III oxidase, encoded by WP_039018417.1.
- 2-C-methyl-D-erythritol 2,4-cyclodiphosphate + H+ + Ferredoxin (reduced form 4:2) -> 1-hydroxy-2-methyl-2-(E)-butenyl 4-diphosphate + H2O + Ferredoxin (oxidized form 4:2) in the cytosol. 2C-methyl-D-erythritol 2,4 cyclodiphosphate dehydratase, encoded by WP_039019570.1.